A KEGG organism pathway
Organism: Myroides odoratus (Prokaryotes > Bacteria > Bacteroidota > Myroides)
Genes are placed on KEGG's reference pathway by orthology. The organism may not use every step.

Reactions:
* D-Glucose 1-phosphate => dTDP-glucose. dTTP + D-Glucose 1-phosphate <=> Diphosphate + dTDP-glucose (R02328, EC 2.7.7.24). Catalysed by glucose-1-phosphate thymidylyltransferase: rfbA (I6I89_03555), I6I89_17230.
* dTDP-glucose => dTDP-4-oxo-6-deoxy-D-glucose. dTDP-glucose <=> dTDP-4-oxo-6-deoxy-D-glucose + H2O (R06513, EC 4.2.1.46). Catalysed by dTDP-glucose 4,6-dehydratase: rfbB (I6I89_03550), I6I89_16995.

Name of this pathway: Acarbose and validamycin biosynthesis - Myroides odoratus
KEGG pathway moa00525
Class: Metabolism > Biosynthesis of other secondary metabolites
